Organism: Phyllobacterium zundukense Tri-48 RCAM 03910, genome GCF_002764115.1 (Alphaproteobacteria); 10 of 18 orthologous groups of one pathway present.

- GlpA, Glycerol-3-phosphate dehydrogenase (COG0578; EC 1.1.5.3): BLM14_RS17995 (WP_100000644.1, 513 aa), BLM14_RS26205 (WP_100003026.1, 570 aa)
  a quinone + sn-glycerol 3-phosphate = dihydroxyacetone phosphate + a quinol
- GpsA, Glycerol-3-phosphate dehydrogenase (COG0240; EC 1.1.1.94): BLM14_RS16395 (WP_100001410.1, 355 aa), BLM14_RS19700 (WP_100000931.1, 328 aa)
  (1) sn-glycerol 3-phosphate + NAD(+) = dihydroxyacetone phosphate + NADH + H(+). (2) sn-glycerol 3-phosphate + NADP(+) = dihydroxyacetone phosphate + NADPH + H(+)
- DAK1, Dihydroxyacetone kinase (COG2376; EC 2.7.1.29;EC 2.7.1.121): BLM14_RS29200 (WP_100003551.1, 335 aa), BLM14_RS29225 (WP_237143734.1, 204 aa), BLM14_RS29230 (WP_100003557.1, 559 aa)
  dihydroxyacetone + ATP = dihydroxyacetone phosphate + ADP + H(+); dihydroxyacetone + phosphoenolpyruvate = dihydroxyacetone phosphate + pyruvate
- LldD, Isopentenyl-diphosphate delta-isomerase (COG1304; EC 5.3.3.2): BLM14_RS01735 (WP_100000979.1, 400 aa), BLM14_RS12150 (WP_099999598.1, 408 aa)
  isopentenyl diphosphate = dimethylallyl diphosphate
- IspA, Geranylgeranyl pyrophosphate synthase (COG0142; EC 2.5.1.10): BLM14_RS00750 (WP_100000956.1, 305 aa), BLM14_RS13520 (WP_099999832.1, 338 aa)
  isopentenyl diphosphate + (2E)-geranyl diphosphate = (2E,6E)-farnesyl diphosphate + diphosphate
- IspD, 2-C-methyl-D-erythritol 4-phosphate cytidylyltransferase (COG1211; EC 2.7.7.60): BLM14_RS08565 (WP_100001130.1, 397 aa)
  2-C-methyl-D-erythritol 4-phosphate + CTP + H(+) = 4-CDP-2-C-methyl-D-erythritol + diphosphate
- IspE, 4-diphosphocytidyl-2-C-methyl-D-erythritol 2-phosphate synthase (COG1947; EC 2.7.1.148): BLM14_RS13545 (WP_099999836.1, 295 aa)
  4-CDP-2-C-methyl-D-erythritol + ATP = 4-CDP-2-C-methyl-D-erythritol 2-phosphate + ADP + H(+)
- IspF, 2-C-methyl-D-erythritol 2,4-cyclodiphosphate synthase (COG0245; EC 4.6.1.12): BLM14_RS08565 (WP_100001130.1, 397 aa)
  4-CDP-2-C-methyl-D-erythritol 2-phosphate = 2-C-methyl-D-erythritol 2,4-cyclic diphosphate + CMP
- IspG, 4-hydroxy-3-methylbut-2-enyl diphosphate synthase IspG/GcpE (COG0821; EC 1.17.7.1;EC 1.17.7.3): BLM14_RS00745 (WP_162293180.1, 423 aa)
  (2E)-4-hydroxy-3-methylbut-2-enyl diphosphate + 2 oxidized [2Fe-2S]-[ferredoxin] + H2O = 2-C-methyl-D-erythritol 2,4-cyclic diphosphate + 2 reduced [2Fe-2S]-[ferredoxin] + H(+); (2E)-4-hydroxy-3-methylbut-2-enyl diphosphate + oxidized [flavodoxin] + H2O + 2 H(+) = 2-C-methyl-D-erythritol 2,4-cyclic diphosphate + reduced [flavodoxin]
- IspH, 4-Hydroxy-3-methylbut-2-enyl diphosphate reductase IspH (COG0761; EC 1.17.7.4): BLM14_RS13330 (WP_099999797.1, 333 aa)
  (1) isopentenyl diphosphate + 2 oxidized [2Fe-2S]-[ferredoxin] + H2O = (2E)-4-hydroxy-3-methylbut-2-enyl diphosphate + 2 reduced [2Fe-2S]-[ferredoxin] + 2 H(+). (2) dimethylallyl diphosphate + 2 oxidized [2Fe-2S]-[ferredoxin] + H2O = (2E)-4-hydroxy-3-methylbut-2-enyl diphosphate + 2 reduced [2Fe-2S]-[ferredoxin] + 2 H(+)
Not found in this genome: GldA (COG0371), PksG (COG3425), HMG1 (COG1257), ERG12 (COG1577), ERG8 (COG3890), MVD1 (COG3407), Idi (COG1443), Dxr (COG0743)

Pathway or system: Isoprenoid biosynthesis.
